Pathway: Cornified envelope formation - Setaria viridis (green foxtail)
KEGG pathway svs04382
Organism: Setaria viridis (green foxtail) (Eukaryotes > Plants > Monocots > Grass family)
Genes are placed on KEGG's reference pathway by orthology. The organism may not use every step.
Only part of this genome's gene assignments is listed here.
Class: Organismal Systems > Development and regeneration

Genes
- 117844965: serine/threonine-protein phosphatase 2A 65 kDa regulatory subunit A beta isoform isoform X1 [K03456]
- 117860580: serine/threonine-protein phosphatase 2A 65 kDa regulatory subunit A beta isoform-like [K03456]
- 117841592: serine/threonine protein phosphatase 2A 55 kDa regulatory subunit B beta isoform isoform X1 [K04354]
- 117852506: serine/threonine protein phosphatase 2A 55 kDa regulatory subunit B alpha isoform isoform X1 [K04354]
- 117857792: serine/threonine protein phosphatase 2A 55 kDa regulatory subunit B beta isoform-like isoform X1 [K04354]
- 117862397: serine/threonine protein phosphatase 2A 55 kDa regulatory subunit B beta isoform-like isoform X1 [K04354]
- 117837631: serine/threonine-protein phosphatase PP2A-4 catalytic subunit-like [K04382; EC 3.1.3.16]
- 117837783: serine/threonine-protein phosphatase PP2A-2 catalytic subunit [K04382; EC 3.1.3.16]
- 117838651: putative serine/threonine-protein phosphatase PP2A-4 catalytic subunit [K04382; EC 3.1.3.16]
- 117846619: serine/threonine-protein phosphatase PP2A-1 catalytic subunit-like [K04382; EC 3.1.3.16]
- 117853006: serine/threonine-protein phosphatase PP2A-1 catalytic subunit [K04382; EC 3.1.3.16]
- 117834540: 3-dehydrosphinganine reductase [K04708; EC 1.1.1.102]
- 117840520: probable serine/threonine protein phosphatase 2A regulatory subunit B''delta [K11583]
- 117848283: probable serine/threonine-protein phosphatase 2A regulatory subunit B'' subunit TON2 [K11583]
- 117858123: serine/threonine protein phosphatase 2A regulatory subunit B''beta-like [K11583]
- 117837513: serine/threonine protein phosphatase 2A 57 kDa regulatory subunit B' alpha isoform-like [K11584]
- 117839064: serine/threonine protein phosphatase 2A 57 kDa regulatory subunit B' theta isoform-like [K11584]
- 117842524: serine/threonine protein phosphatase 2A 57 kDa regulatory subunit B' alpha isoform-like [K11584]
- 117845604: serine/threonine protein phosphatase 2A 57 kDa regulatory subunit B' theta isoform-like isoform X1 [K11584]
- 117848544: serine/threonine protein phosphatase 2A 57 kDa regulatory subunit B' kappa isoform-like [K11584]
- 117849896: serine/threonine protein phosphatase 2A 57 kDa regulatory subunit B' kappa isoform [K11584]
- 117856724: serine/threonine protein phosphatase 2A 57 kDa regulatory subunit B' kappa isoform-like [K11584]
- 117859227: serine/threonine protein phosphatase 2A 57 kDa regulatory subunit B' kappa isoform-like [K11584]
- 117861383: serine/threonine protein phosphatase 2A 57 kDa regulatory subunit B' theta isoform-like [K11584]
- 117863909: serine/threonine protein phosphatase 2A 57 kDa regulatory subunit B' theta isoform-like [K11584]
- 117833142: uncharacterized protein isoform X1 [K17108; EC 3.2.1.45]
